Tetrahydrofolate biosynthesis in Rhodococcus tukisamuensis

Class: Cofactor biosynthesis. Proteins placed by automatic annotation (unreviewed entries).

Sub-pathway: 2-amino-4-hydroxy-6-hydroxymethyl-7,8-dihydropteridine diphosphate from 7,8-dihydroneopterin triphosphate
Step 3 of 4: dihydroneopterin aldolase (EC 4.1.2.25); 7,8-dihydroneopterin oxygenase (EC 1.13.11.81). Genes: SAMN05444580_101464 (A0A1G6N872)
  7,8-dihydroneopterin = 6-hydroxymethyl-7,8-dihydropterin + glycolaldehyde [RHEA:10540]
  7,8-dihydroneopterin + O2 = 7,8-dihydroxanthopterin + glycolaldehyde + formate + H(+) [RHEA:45332]
Step 4 of 4: 2-amino-4-hydroxy-6-hydroxymethyldihydropteridine diphosphokinase (EC 2.7.6.3). Genes: SAMN05444580_101465 (A0A1G6N881)
  6-hydroxymethyl-7,8-dihydropterin + ATP = (7,8-dihydropterin-6-yl)methyl diphosphate + AMP + H(+) [RHEA:11412]

Sub-pathway: 7,8-dihydrofolate from 2-amino-4-hydroxy-6-hydroxymethyl-7,8-dihydropteridine diphosphate and 4-aminobenzoate
Step 1 of 2: dihydropteroate synthase (EC 2.5.1.15). Genes: SAMN05444580_101463 (A0A1G6N801)
  (7,8-dihydropterin-6-yl)methyl diphosphate + 4-aminobenzoate = 7,8-dihydropteroate + diphosphate [RHEA:19949]

Sub-pathway: 5,6,7,8-tetrahydrofolate from 7,8-dihydrofolate
Step 1 of 1: dihydrofolate reductase (EC 1.5.1.3). Genes: SAMN05444580_101876 (A0A1G6PDU7)
  (6S)-5,6,7,8-tetrahydrofolate + NADP(+) = 7,8-dihydrofolate + NADPH + H(+) [RHEA:15009]

Not placed at a step:
Other members. Genes: SAMN05444580_11694 (A0A1G7CR78)
